Glutathione metabolism in Alishewanella jeotgali KCTC 22429

Class: Sulfur metabolism. Proteins placed by automatic annotation (unreviewed entries).

Member: glutathione gamma-glutamate hydrolase (EC 3.4.19.13); gamma-glutamyltransferase (EC 2.3.2.2). Genes: AJE_07411 (H3ZDQ7)
  glutathione + H2O = L-cysteinylglycine + L-glutamate [RHEA:28807]
  an N-terminal (5-L-glutamyl)-[peptide] + an alpha-amino acid = 5-L-glutamyl amino acid + an N-terminal L-alpha-aminoacyl-[peptide] [RHEA:23904]
  an S-substituted glutathione + H2O = an S-substituted L-cysteinylglycine + L-glutamate [RHEA:59468]
Member: glutathione gamma-glutamate hydrolase (EC 3.4.19.13); gamma-glutamyltransferase (EC 2.3.2.2). Genes: AJE_01214 (H3ZAA4)
  glutathione + H2O = L-cysteinylglycine + L-glutamate [RHEA:28807]
  an S-substituted glutathione + H2O = an S-substituted L-cysteinylglycine + L-glutamate [RHEA:59468]
  an N-terminal (5-L-glutamyl)-[peptide] + an alpha-amino acid = 5-L-glutamyl amino acid + an N-terminal L-alpha-aminoacyl-[peptide] [RHEA:23904]
Member: glutathione gamma-glutamate hydrolase (EC 3.4.19.13); gamma-glutamyltransferase (EC 2.3.2.2). Genes: AJE_16509 (H3ZIT4)
  an S-substituted glutathione + H2O = an S-substituted L-cysteinylglycine + L-glutamate [RHEA:59468]
  glutathione + H2O = L-cysteinylglycine + L-glutamate [RHEA:28807]
  an N-terminal (5-L-glutamyl)-[peptide] + an alpha-amino acid = 5-L-glutamyl amino acid + an N-terminal L-alpha-aminoacyl-[peptide] [RHEA:23904]
